Glycolysis in Chinchilla lanigera

Class: Carbohydrate degradation. Proteins placed by automatic annotation (unreviewed entries).

Sub-pathway: D-glyceraldehyde 3-phosphate and glycerone phosphate from D-glucose
Step 1 of 4: hexokinase (EC 2.7.1.1); glucokinase (EC 2.7.1.2). Genes: HKDC1 (A0A8C2VR46), HK1 (A0A8C2VS80)
  D-glucose + ATP = D-glucose 6-phosphate + ADP + H(+) [RHEA:17825]
  a D-hexose + ATP = a D-hexose 6-phosphate + ADP + H(+) [RHEA:22740]
Step 1 of 4: hexokinase (EC 2.7.1.1); glucokinase (EC 2.7.1.2). Genes: Hk2 (A0A8C2UYN8), HK3 (A0A8C2W1B2)
  D-glucose + ATP = D-glucose 6-phosphate + ADP + H(+) [RHEA:17825]
  a D-hexose + ATP = a D-hexose 6-phosphate + ADP + H(+) [RHEA:22740]
  D-fructose + ATP = D-fructose 6-phosphate + ADP + H(+) [RHEA:16125]
Step 1 of 4: hexokinase (EC 2.7.1.1); glucokinase (EC 2.7.1.2); mannokinase (EC 2.7.1.7). Genes: GCK (A0A8C2YL64)
  D-glucose + ATP = D-glucose 6-phosphate + ADP + H(+) [RHEA:17825]
  a D-hexose + ATP = a D-hexose 6-phosphate + ADP + H(+) [RHEA:22740]
  D-fructose + ATP = D-fructose 6-phosphate + ADP + H(+) [RHEA:16125]
  D-mannose + ATP = D-mannose 6-phosphate + ADP + H(+) [RHEA:11028]
Step 2 of 4: glucose-6-phosphate isomerase (EC 5.3.1.9). Genes: GPI (A0A8C2W2K0)
  alpha-D-glucose 6-phosphate = beta-D-fructose 6-phosphate [RHEA:11816]
Step 3 of 4: 6-phosphofructokinase (EC 2.7.1.11). Genes: PFKP (A0A8C2USC9), PFKM (A0A8C2USR4), PFKL (A0A8C2YMQ0)
  beta-D-fructose 6-phosphate + ATP = beta-D-fructose 1,6-bisphosphate + ADP + H(+) [RHEA:16109]
Step 4 of 4: fructose-bisphosphate aldolase (EC 4.1.2.13). Genes: ALDOC (A0A8C2VA03), ALDOA (A0A8C2VDV0), ALDOB (A0A8C2VWF1)
  beta-D-fructose 1,6-bisphosphate = D-glyceraldehyde 3-phosphate + dihydroxyacetone phosphate [RHEA:14729]

Sub-pathway: D-glyceraldehyde 3-phosphate from glycerone phosphate
Step 1 of 1: triose-phosphate isomerase (EC 5.3.1.1); methylglyoxal synthase (EC 4.2.3.3). Genes: TPI1 (A0A8C2W2L3)
  D-glyceraldehyde 3-phosphate = dihydroxyacetone phosphate [RHEA:18585]
  dihydroxyacetone phosphate = methylglyoxal + phosphate [RHEA:17937]

Sub-pathway: pyruvate from D-glyceraldehyde 3-phosphate
Step 1 of 5: glyceraldehyde-3-phosphate dehydrogenase (phosphorylating) (EC 1.2.1.12); glyceraldehyde-3-phosphate dehydrogenase (NAD(P)(+)) (phosphorylating) (EC 1.2.1.59). Genes: GAPDHS (A0A8C2VRC6)
  D-glyceraldehyde 3-phosphate + phosphate + NAD(+) = (2R)-3-phospho-glyceroyl phosphate + NADH + H(+) [RHEA:10300]
Step 1 of 5: glyceraldehyde-3-phosphate dehydrogenase (phosphorylating) (EC 1.2.1.12); glyceraldehyde-3-phosphate dehydrogenase (NAD(P)(+)) (phosphorylating) (EC 1.2.1.59). Genes: GAPDH (A0A8C2VT31)
  D-glyceraldehyde 3-phosphate + phosphate + NAD(+) = (2R)-3-phospho-glyceroyl phosphate + NADH + H(+) [RHEA:10300]
  S-nitroso-L-cysteinyl-[GAPDH] + L-cysteinyl-[protein] = L-cysteinyl-[GAPDH] + S-nitroso-L-cysteinyl-[protein] [RHEA:66684]
Step 2 of 5: phosphoglycerate kinase (EC 2.7.2.3); non-specific serine/threonine protein kinase (EC 2.7.11.1). Genes: Pgk1 (A0A8C2UL96), ENSCLAG00000006855.1 (A0A8C2V3Y4)
  (2R)-3-phosphoglycerate + ATP = (2R)-3-phospho-glyceroyl phosphate + ADP [RHEA:14801]
  L-seryl-[protein] + ATP = O-phospho-L-seryl-[protein] + ADP + H(+) [RHEA:17989]
Step 4 of 5: phosphopyruvate hydratase (EC 4.2.1.11). Genes: ENO4 (A0A8C2UYU4), ENO3 (A0A8C2VX70), ENO1 (A0A8C2YM90)
  (2R)-2-phosphoglycerate = phosphoenolpyruvate + H2O [RHEA:10164]
Step 5 of 5: pyruvate kinase (EC 2.7.1.40); non-specific serine/threonine protein kinase (EC 2.7.11.1); non-specific protein-tyrosine kinase (EC 2.7.10.2). Genes: PKLR (A0A8C2UZZ8), PKM (A0A8C2V9K7)
  pyruvate + ATP = phosphoenolpyruvate + ADP + H(+) [RHEA:18157]
  L-threonyl-[protein] + ATP = O-phospho-L-threonyl-[protein] + ADP + H(+) [RHEA:46608]
  L-tyrosyl-[protein] + ATP = O-phospho-L-tyrosyl-[protein] + ADP + H(+) [RHEA:10596]

Not placed at a step:
Other members. Genes: ENO2 (A0A8C2VZC4)
